Organism: Mus musculus (translated from human by orthology)

Regulation collected from pathway and interaction resources:
Binding partners, no direction known: Cdh10 [HPRD, SPIKE; PMID 10861224]

Target: Cdh9
Identifier: F8WHU6